Organism: Microbacterium aerolatum. Proteins placed by automatic annotation (unreviewed entries).

Sub-pathway: sn-glycerol 3-phosphate from glycerol
Step 1 of 1: glycerol kinase (EC 2.7.1.30). Genes: glpK (MAE01_11170, A0A511AGV7)
  glycerol + ATP = sn-glycerol 3-phosphate + ADP + H(+) [RHEA:21644]

Pathway: glycerol degradation via glycerol kinase pathway (polyol metabolism) in Microbacterium aerolatum.
